Pentose and glucuronate interconversion in Cobetia crustatorum

Class: Carbohydrate metabolism. Proteins placed by automatic annotation (unreviewed entries).

Member: mannonate dehydratase (EC 4.2.1.8). Genes: uxuA (FQP86_06925, A0A558HQ60)
  D-mannonate = 2-dehydro-3-deoxy-D-gluconate + H2O [RHEA:20097]
